Protein translocation > nucleus > nucleocytoplasmic transport > nuclear pore complex (NPC) > transmembrane ring
Davidia involucrata, MapMan bin assignment (PLAZA 5.0)

Identifier: 23.5.1.1.4
Parent bin: Protein translocation > nucleus > nucleocytoplasmic transport > nuclear pore complex (NPC)
Child terms with annotated genes: Protein translocation > nucleus > nucleocytoplasmic transport > nuclear pore complex (NPC) > transmembrane ring > nucleoporin (GP210) (1); Protein translocation > nucleus > nucleocytoplasmic transport > nuclear pore complex (NPC) > transmembrane ring > nucleoporin (NDC1) (1)

Protein translocation > nucleus > nucleocytoplasmic transport > nuclear pore complex (NPC) > transmembrane ring > nucleoporin (GP210) (1):
Dinv35107

Protein translocation > nucleus > nucleocytoplasmic transport > nuclear pore complex (NPC) > transmembrane ring > nucleoporin (NDC1) (1):
Dinv09771
